A KEGG organism pathway
Organism: Streptomyces hawaiiensis (Prokaryotes > Bacteria > Actinomycetota > Streptomyces)
Projected from a reference pathway through KEGG orthologs, so not all of it need apply to this organism.
Only part of this genome's gene assignments is listed here.

Reactions:
* L-Tyrosine => L-Tyrosyl-tRNA(Tyr). ATP + L-Tyrosine + tRNA(Tyr) <=> AMP + Diphosphate + L-Tyrosyl-tRNA(Tyr) (R02918, EC 6.1.1.1). Catalysed by tyrosyl-tRNA synthetase: CEB94_09605.
* L-Methionine => L-Methionyl-tRNA. ATP + L-Methionine + tRNA(Met) <=> AMP + Diphosphate + L-Methionyl-tRNA (R03659, EC 6.1.1.10). Catalysed by methionyl-tRNA synthetase: CEB94_21060.
* L-Phenylalanine => L-Phenylalanyl-tRNA(Phe). ATP + L-Phenylalanine + tRNA(Phe) <=> AMP + Diphosphate + L-Phenylalanyl-tRNA(Phe) (R03660, EC 6.1.1.20). Catalysed by phenylalanyl-tRNA synthetase alpha chain: CEB94_08370.
* L-Proline => L-Prolyl-tRNA(Pro). ATP + L-Proline + tRNA(Pro) <=> AMP + Diphosphate + L-Prolyl-tRNA(Pro) (R03661, EC 6.1.1.15). Catalysed by prolyl-tRNA synthetase: CEB94_29295, CEB94_29820.
* L-Tryptophan => L-Tryptophanyl-tRNA(Trp). ATP + L-Tryptophan + tRNA(Trp) <=> AMP + Diphosphate + L-Tryptophanyl-tRNA(Trp) (R03664, EC 6.1.1.2). Catalysed by tryptophanyl-tRNA synthetase: trpS (CEB94_23255), trpS (CEB94_25435).

Other genes on the map:
* CEB94_24380: tRNA-Tyr [K14236]

Name of this pathway: Aminoacyl-tRNA biosynthesis - Streptomyces hawaiiensis
KEGG pathway shaw00970
Class: Genetic Information Processing > Translation
